# Taurine and hypotaurine metabolism - Kwoniella newhampshirensis
KEGG pathway kne00430
Organism: Kwoniella newhampshirensis (Eukaryotes > Fungi > Basidiomycetes > Tremellomycetes)
Genes are placed on KEGG's reference pathway by orthology. The organism may not use every step.
Class: Metabolism > Metabolism of other amino acids

Reactions
  Acetyl phosphate <=> Acetate. ATP + Acetate <=> ADP + Acetyl phosphate (R00315, EC 2.7.2.1). Catalysed by acetate kinase: IAR55_002995 (92180253).
  L-Cysteate => Taurine. L-Cysteate <=> Taurine + CO2 (R01682, EC 4.1.1.15). Catalysed by glutamate decarboxylase: IAR55_006440 (92183698).
  L-Glutamate => 2-Oxoglutarate. L-Glutamate + NAD+ + H2O <=> 2-Oxoglutarate + Ammonia + NADH + H+ (R00243, EC 1.4.1.2). Catalysed by glutamate dehydrogenase: IAR55_005956 (92183214).
  Taurine => 5-L-Glutamyl-taurine. (5-L-Glutamyl)-peptide + Taurine <=> Peptide + 5-L-Glutamyl-taurine (R01687, EC 2.3.2.2). Catalysed by gamma-glutamyltranspeptidase / glutathione hydrolase: IAR55_001043 (92178302), IAR55_004138 (92181396), IAR55_005519 (92182777), IAR55_006638 (92183896); gamma-glutamyltranspeptidase / glutathione hydrolase / leukotriene-C4 hydrolase: IAR55_005842 (92183100).
  3-Sulfino-L-alanine => Hypotaurine. 3-Sulfino-L-alanine <=> Hypotaurine + CO2 (R02466, EC 4.1.1.15). Catalysed by glutamate decarboxylase: IAR55_006440.
